Nitrogen metabolism in Vulgatibacter incomptus DSM 27710
Subsystem of EMBL GEMs Vulgatibacter incomptus DSM 27710, a genome-scale metabolic model of Vulgatibacter incomptus DSM 27710. It holds 6 reactions and 3 genes.
The model file names no subsystems; reactions are grouped by the subsystem or pathway that their identifiers have in BiGG, VMH, KEGG or MetaCyc, so a group may be only a fragment of its pathway.

1. GLYCL 2 (GLYCL_2), EC 2.1.2.10
   CO2 + 5,10-Methylenetetrahydrofolate + NADH + Ammonium → Glycine + NAD+ + 5,6,7,8-Tetrahydrofolate  (cytosol)
   Genes: WP_050724346.1

2. Nitric oxide dioxygenase (NODOx), EC 1.14.12.17
   NADH + 2 Nitric oxide + 2 O2 → H+ + NAD+ + 2 Nitrate  (cytosol)
   Genes: WP_050727144.1

3. Nitrate reductase (Cytochrome c) periplasmic (NO3R3pp)
   4 H+ [cytosol] + Nitrate [cytosol] + 2 Ferrocytochrome C [cytosol] → H2O [cytosol] + Nitrite [cytosol] + 2 H+ [periplasm] + 2 Ferricytochrome c [cytosol]

4. Nitrite reductase (NADH) (NTRIRx)
   4 H+ + 3 NADH + Nitrite → H2O + 3 NAD+ + Ammonium hydroxide  (cytosol)

5. Nitric oxide dioxygenase (NODOy), EC 1.14.12.17
   NADPH + 2 Nitric oxide + 2 O2 → H+ + NADP+ + 2 Nitrate  (cytosol)
   Genes: WP_050727144.1

6. Nitrite reductase (cytochrome) periplasmic (NTRIRfcpp)
   8 H+ + Nitrite + 6 Periplasmic cytochromes c type - reduced → 2 H2O + Ammonium + 6 Periplasmic cytochromes c type oxidized  (periplasm)
   Genes: WP_050726295.1